Organism: Sphagnum fallax
Source: SfallaxCyc enzyme list, placed on PMN pathways by enzyme name (computationally predicted pathway/genome database)

Reactions in order:
1. a CDP-diacylglycerol + myo-inositol => a 1-phosphatidyl-1D-myo-inositol + CMP + H+ (EC 2.7.8.11)
   enzyme: phosphatidylinositol synthase, encoded by Sphfalx04G018200
2. a 1-phosphatidyl-1D-myo-inositol + ATP => a 1-phosphatidyl-1D-myo-inositol 3-phosphate + ADP + H+ (EC 2.7.1.137)
   enzyme: phosphatidylinositol 3-kinase, encoded by Sphfalx08G076300
3. a 1-phosphatidyl-1D-myo-inositol 3-phosphate + ATP => 1-phosphatidyl-1D-myo-inositol 3,5-bisphosphate + ADP + H+ (EC 2.7.1.150)
   enzyme: phosphatidylinositol-3-phosphate 5-kinase, encoded by Sphfalx07G122000, Sphfalx19G010900
   follows step 4
4. 1-phosphatidyl-1D-myo-inositol 3,5-bisphosphate + H2O => a 1-phosphatidyl-1D-myo-inositol 3-phosphate + phosphate (EC 3.1.3)
   enzyme: PI(3,5)P25'phosphatase, encoded by Sphfalx05G087000, Sphfalx02G022600, Sphfalx10G042900, Sphfalx11G042500, Sphfalx11G063500, Sphfalx04G107000
5. a 1-phosphatidyl-1D-myo-inositol + ATP => a 1-phosphatidyl-1D-myo-inositol 4-phosphate + ADP + H+ (EC 2.7.1.67)
   enzyme: phosphatidylinositol 4-kinase, encoded by Sphfalx01G119500, Sphfalx01G164800, Sphfalx15G070500, Sphfalx08G056100, Sphfalx02G062700, Sphfalx10G064200, Sphfalx04G027400, Sphfalx11G016200, Sphfalx11G040000
   follows step 1
6. a 1-phosphatidyl-1D-myo-inositol 4-phosphate + ATP => a 1-phosphatidyl-1D-myo-inositol 4,5-bisphosphate + ADP + H+ (EC 2.7.1.68)
   enzyme: phosphatidylinositol 4 phosphate 5 kinase, encoded by Sphfalx05G122800, Sphfalx05G134400, Sphfalx16G058200, Sphfalx08G071900, Sphfalx10G061700, Sphfalx18G072700, Sphfalx11G079700
7. a 1-phosphatidyl-1D-myo-inositol 4,5-bisphosphate + ATP => 1-phosphatidyl-1D-myo-inositol 3,4,5-trisphosphate + ADP + H+ (EC 2.7.1.153)
   no enzyme is linked to this step in the database
8. a 1-phosphatidyl-1D-myo-inositol 4-phosphate + ATP => a 1-phosphatidyl-1D-myo-inositol 3,4-bisphosphate + ADP + H+ (EC 2.7.1.154)
   no enzyme is linked to this step in the database
   follows step 5

Genes (26): Sphfalx04G018200, Sphfalx08G076300, Sphfalx07G122000, Sphfalx19G010900, Sphfalx05G087000, Sphfalx02G022600, Sphfalx10G042900, Sphfalx11G042500, Sphfalx11G063500, Sphfalx04G107000, Sphfalx01G119500, Sphfalx01G164800, Sphfalx15G070500, Sphfalx08G056100, Sphfalx02G062700, Sphfalx10G064200, Sphfalx04G027400, Sphfalx11G016200, Sphfalx11G040000, Sphfalx05G122800, Sphfalx05G134400, Sphfalx16G058200, Sphfalx08G071900, Sphfalx10G061700, Sphfalx18G072700, Sphfalx11G079700

Pathway name: 3-phosphoinositide biosynthesis

Identifier: PWY-6352
Synonyms: phosphatidylinositol-3,4-bisphosphate biosynthesis; phosphatidylinositol 3-phosphate biosynthesis; phosphatidylinositol-3,4,5-triphosphate biosynthesis
Pathway class: Phospholipid Biosynthesis
Linked pathways: myo-inositol -> myo-inositol biosynthesis
Evidence in the reference record: computational

Summary (from the reference record of this pathway):
Phosphoinositides play a key role in signal transduction in the eukaryotic cell, transmitting signals from the cell surface to modulate intracellular processes. One well known phosphoinositide pathway produces the secondary messengers D-myo-inositol (1,4,5)-trisphosphate and diacylglycerol and is described in D-myo-inositol (1,4,5)-trisphosphate biosynthesis.

The 3-phosphoinositide pathway described here is another one of the major pathways of intracellular signal transduction. At the center of this pathway are the phosphatidylinositol 3-kinases (PI 3-kinases), enzymes that produce the monophosphate phosphatidylinositol 3-phosphate, the bisphosphate phosphatidylinositol 3,4-bisphosphate and the trisphosphate phosphatidylinositol 3,4,5-trisphosphate, all important compounds in signaling cascades that influences a wide variety of cellular functions.

The 3-phosphoinositide pathway has been implicated in growth factor-dependent mitogenesis, membrane ruffling and glucose uptake, cell proliferation, oncogenic transformation, cell survival, cell migration, and intracellular protein trafficking. [PMID 8086005]. Some of the products of the PI 3-kinases, namely phosphatidylinositol 3,4-bisphosphate and the trisphosphate phosphatidylinositol 3,4,5-trisphosphate, are almost absent in quiescent cells but are produced rapidly upon stimulation by a variety of factors, suggesting a likely function as second messengers. In addition, these compounds do not seem to be substrates for phospholipases C [PMID 2553693], and it has been proposed that they may act via the activation of certain protein kinases such as Akt/RAC/PKB and certain protein kinase C isoforms [PMID 8181054, 7798235].

The enzymes responsible for the generation of 3' phosphoinositides, phosphatidylinositol 3-kinases, have been assigned to three classes based on structural similarity, substrate specificity, and probable mechanism of activation [PMID 9247130].

Class I is composed of heterodimeric enzymes, each containing one catalytic subunit, encoded by PIK3CA, PIK3CB, PIK3CG or PIK3CD, and one regulatory subunit, encoded by PIK3R1, PIK3R2, PIK3R3, PIK3R5 or PIK3R6. Even though all class I enzymes can phosphorylate in vitro phosphatidylinositol, a 1-phosphatidyl-1D-myo-inositol 4-phosphate and a 1-phosphatidyl-1D-myo-inositol 4,5-bisphosphate, only the later is beleived to be the in vivo substrate (EC 2.7.1.153).

Class II enzymes are monomeric proteins that are distinguished by a carboxy-terminal C2 (CalB) Ca2+-binding domain [PMID 9632630], and are encoded by PIK3C2A, PIK3C2B and PIK3C2G. They accept several types of substrates, and are the only mammalian enzyme thought to catalyze EC 2.7.1.154.

Class III enzymes are heterodimeric, composed of a catalytic subunit (PIK3C3) and a regulatory subunit (PIK3R4). These enzymes, which are homologs of the yeast Vps34p protein, can only phosphorylate an L-1-phosphatidyl-inositol (EC 2.7.1.137).
